L-valine degradation in Roseateles oligotrophus

Class: Amino-acid degradation. Proteins placed by automatic annotation (unreviewed entries).

Member: 3-hydroxyisobutyrate dehydrogenase (EC 1.1.1.31). Genes: HNP55_004546 (A0A840LHA2)
  3-hydroxy-2-methylpropanoate + NAD(+) = 2-methyl-3-oxopropanoate + NADH + H(+) [RHEA:17681]
